Glycine cleavage in Candidatus Sumerlaea chitinivorans

Genome GCA_003290465.1 (Other_Bacteria); 5 of 5 orthologous groups present.

- GcvP1, Glycine cleavage system protein P (pyridoxal-binding), N-terminal domain (COG0403; EC 1.4.4.2): BRCON_0669 (AXA35446.1, 452 aa)
- GcvP2, Glycine cleavage system protein P (pyridoxal-binding), C-terminal domain (COG1003; EC 1.4.4.2): BRCON_0670 (AXA35447.1, 490 aa)
- GcvT, Glycine cleavage system protein T (aminomethyltransferase) (COG0404; EC 2.1.2.10): BRCON_0667 (AXA35444.1, 367 aa)
- GcvH, Glycine cleavage system protein H (lipoate-binding) (COG0509): BRCON_0668 (AXA35445.1, 129 aa)
- Lpd, Dihydrolipoyl dehydrogenase (COG1249; EC 1.8.1.4): BRCON_1963 (AXA36740.1, 470 aa)
